Organism: Mesobacillus zeae. Proteins placed by automatic annotation (unreviewed entries).

Sub-pathway: XMP from xanthine
Step 1 of 1: xanthine phosphoribosyltransferase (EC 2.4.2.22). Genes: xpt (D1970_13845, A0A398B2W0)
  XMP + diphosphate = xanthine + 5-phospho-alpha-D-ribose 1-diphosphate [RHEA:10800]

Pathway: XMP biosynthesis via salvage pathway (purine metabolism) in Mesobacillus zeae.
